Glycosylphosphatidylinositol-anchor biosynthesis in Geotalea daltonii FRC-32

Class: Glycolipid biosynthesis. Proteins placed by automatic annotation (unreviewed entries).

Other members. Genes: Geob_0329 (B9M9E2)
